Pathway: Butanoate metabolism - Pseudomonas anuradhapurensis
KEGG pathway panh00650
Organism: Pseudomonas anuradhapurensis (Prokaryotes > Bacteria > other Gammaproteobacteria > Pseudomonas)
Derived from the reference map by orthology, which does not show that the pathway is active here.
Class: Metabolism > Carbohydrate metabolism

Ketone body biosynthesis, acetyl-CoA => acetoacetate/3-hydroxybutyrate/acetone (module M00088, partly present):
(1) Acetyl-CoA <=> Acetoacetyl-CoA. 2 Acetyl-CoA <=> CoA + Acetoacetyl-CoA (R00238, EC 2.3.1.9). Catalysed by acetyl-CoA C-acetyltransferase: HU763_003060, HU763_009110, HU763_010435, HU763_020625.
(2) Acetoacetyl-CoA + Acetyl-CoA => (S)-3-Hydroxy-3-methylglutaryl-CoA. Reaction R01978. No gene is listed for this step.
(3) (S)-3-Hydroxy-3-methylglutaryl-CoA => Acetoacetate + Acetyl-CoA. (S)-3-Hydroxy-3-methylglutaryl-CoA <=> Acetyl-CoA + Acetoacetate (R01360, EC 4.1.3.4). Catalysed by hydroxymethylglutaryl-CoA lyase: HU763_013245.
(4) Acetoacetate <=> (R)-3-Hydroxybutanoate. (R)-3-Hydroxybutanoate + NAD+ <=> Acetoacetate + NADH + H+ (R01361, EC 1.1.1.30). Catalysed by 3-hydroxybutyrate dehydrogenase: hbdH (HU763_011975).
(5) From the product of step 3: Acetoacetate => Acetone. Reaction R01366. No gene is listed for this step.

Further reactions:
- 4-Aminobutanoate <=> Succinate semialdehyde. 4-Aminobutanoate + 2-Oxoglutarate <=> Succinate semialdehyde + L-Glutamate (R01648, EC 2.6.1.19). Catalysed by 5-aminovalerate/4-aminobutyrate aminotransferase: gabT (HU763_000970).
- Succinate semialdehyde => Succinate. Succinate semialdehyde + NAD+ + H2O <=> Succinate + NADH + H+ (R00713, EC 1.2.1.16, 1.2.1.24). Catalysed by succinate-semialdehyde dehydrogenase / glutarate-semialdehyde dehydrogenase: gabD (HU763_000965); succinate-semialdehyde dehydrogenase: HU763_012225.
- Succinate semialdehyde => Succinate. Succinate semialdehyde + NADP+ + H2O <=> Succinate + NADPH + H+ (R00714, EC 1.2.1.16, 1.2.1.79). Catalysed by succinate-semialdehyde dehydrogenase / glutarate-semialdehyde dehydrogenase: gabD; succinate-semialdehyde dehydrogenase: HU763_012225.
- Acetoacetate <=> Acetoacetyl-CoA. Succinyl-CoA + Acetoacetate <=> Succinate + Acetoacetyl-CoA (R00410, EC 2.8.3.5). Catalysed by 3-oxoacid CoA-transferase subunit A: HU763_012065; 3-oxoacid CoA-transferase subunit B: HU763_012070.
- Acetoacetate => Acetoacetyl-CoA. ATP + Acetoacetate + CoA <=> AMP + Diphosphate + Acetoacetyl-CoA (R01357, EC 6.2.1.16). Catalysed by acetoacetyl-CoA synthetase: HU763_011965.
- Succinate <=> Fumarate. Quinone + Succinate <=> Hydroquinone + Fumarate (R02164, EC 1.3.5.1). Catalysed by succinate dehydrogenase flavoprotein subunit: sdhA (HU763_016275); succinate dehydrogenase iron-sulfur subunit: HU763_016270; succinate dehydrogenase cytochrome b subunit: sdhC (HU763_016285); succinate dehydrogenase membrane anchor subunit: sdhD (HU763_016280).
- Pyruvate => (S)-2-Acetolactate. (S)-2-Acetolactate + CO2 <=> 2 Pyruvate (R00226, EC 2.2.1.6). Catalysed by acetolactate synthase I/II/III large subunit: HU763_012710, HU763_018740, HU763_019600, HU763_020910; acetolactate synthase I/III small subunit: ilvN (HU763_020905).
- (R)-Acetoin <=> (R,R)-Butane-2,3-diol. (R,R)-Butane-2,3-diol + NAD+ <=> (R)-Acetoin + NADH + H+ (R02946, EC 1.1.1.4). Catalysed by (R,R)-butanediol dehydrogenase / meso-butanediol dehydrogenase / diacetyl reductase: HU763_002915.
- Diacetyl => (R)-Acetoin. (R)-Acetoin + NAD+ <=> Diacetyl + NADH + H+ (R02855, EC 1.1.1.303). Catalysed by (R,R)-butanediol dehydrogenase / meso-butanediol dehydrogenase / diacetyl reductase: HU763_002915.
- Butanoyl-CoA => Crotonoyl-CoA. Butanoyl-CoA + FAD <=> FADH2 + Crotonoyl-CoA (R01175, EC 1.3.8.1). Catalysed by butyryl-CoA dehydrogenase: HU763_009115.
- Crotonoyl-CoA => Butanoyl-CoA. Butanoyl-CoA + NAD+ <=> Crotonoyl-CoA + NADH + H+ (R01171, EC 1.3.1.44). Catalysed by enoyl-[acyl-carrier protein] reductase / trans-2-enoyl-CoA reductase (NAD+): HU763_020620.
- Crotonoyl-CoA <=> (S)-3-Hydroxybutanoyl-CoA. (S)-3-Hydroxybutanoyl-CoA <=> Crotonoyl-CoA + H2O (R03026, EC 4.2.1.17). Catalysed by enoyl-CoA hydratase: HU763_012610, HU763_009120; 3-hydroxyacyl-CoA dehydrogenase / enoyl-CoA hydratase / 3-hydroxybutyryl-CoA epimerase / enoyl-CoA isomerase: fadB (HU763_008665).
- (S)-3-Hydroxybutanoyl-CoA <=> Acetoacetyl-CoA. (S)-3-Hydroxybutanoyl-CoA + NAD+ <=> Acetoacetyl-CoA + NADH + H+ (R01975, EC 1.1.1.35). Catalysed by 3-hydroxyacyl-CoA dehydrogenase / enoyl-CoA hydratase / 3-hydroxybutyryl-CoA epimerase / enoyl-CoA isomerase: fadB.
- (S)-3-Hydroxybutanoyl-CoA <=> Acetoacetyl-CoA. (S)-3-Hydroxybutanoyl-CoA + NADP+ <=> Acetoacetyl-CoA + NADPH + H+ (R01976, EC 1.1.1.157). Catalysed by 3-hydroxybutyryl-CoA dehydrogenase: HU763_010430, paaC (HU763_012600).
- (S)-3-Hydroxybutanoyl-CoA <=> (R)-3-Hydroxybutanoyl-CoA (R03276, EC 5.1.2.3). Catalysed by 3-hydroxyacyl-CoA dehydrogenase / enoyl-CoA hydratase / 3-hydroxybutyryl-CoA epimerase / enoyl-CoA isomerase: fadB.
- (R)-3-Hydroxybutanoyl-CoA <=> Poly-beta-hydroxybutyrate. n (R)-3-Hydroxybutanoyl-CoA <=> Poly-beta-hydroxybutyrate + n CoA (R04254, EC 2.3.1.304). Catalysed by poly[(R)-3-hydroxyalkanoate] polymerase subunit PhaC: phaC (HU763_022440), phaC (HU763_022450).
- 2-Hydroxyglutarate <=> 2-Hydroxyglutaryl-CoA. Acetyl-CoA + 2-Hydroxyglutarate <=> Acetate + 2-Hydroxyglutaryl-CoA (R04000, EC 2.8.3.12). Catalysed by glutaconate CoA-transferase, subunit A: HU763_019695; glutaconate CoA-transferase, subunit B: HU763_019690.
- Succinyl-CoA <=> Succinate. Succinyl-CoA + Acetate <=> Acetyl-CoA + Succinate (R10343, EC 2.8.3.18). Catalysed by succinyl-CoA:acetate CoA-transferase: HU763_000580.
- meso-2,3-Butanediol <=> (S)-Acetoin. meso-2,3-Butanediol + NAD+ <=> (S)-Acetoin + NADH + H+ (R10504, EC 1.1.1.-). Catalysed by (R,R)-butanediol dehydrogenase / meso-butanediol dehydrogenase / diacetyl reductase: HU763_002915.
